Protein homeostasis > ubiquitin-proteasome system > ubiquitin-fold protein deconjugation > UFM deconjugation > UFM1-specific protease
Triticum aestivum, MapMan bin assignment (PLAZA 5.0)

Identifier: 19.2.3.4.1
Parent bin: Protein homeostasis > ubiquitin-proteasome system > ubiquitin-fold protein deconjugation > UFM deconjugation

Genes assigned to this bin (3):
- LOC123164568 (probable Ufm1-specific protease)
- LOC123158978 (probable Ufm1-specific protease)
- LOC123147850 (probable Ufm1-specific protease)
